Riboflavin biosynthesis in Orlajensenia flava

Class: Cofactor biosynthesis. Proteins placed by automatic annotation (unreviewed entries).

Sub-pathway: 2-hydroxy-3-oxobutyl phosphate from D-ribulose 5-phosphate
Step 1 of 1: 3,4-dihydroxy-2-butanone-4-phosphate synthase (EC 4.1.99.12); GTP cyclohydrolase II (EC 3.5.4.25). Genes: ribA (E6C70_00180, A0A4S4G0U7)
  D-ribulose 5-phosphate = (2S)-2-hydroxy-3-oxobutyl phosphate + formate + H(+) [RHEA:18457]
  GTP + 4 H2O = 2,5-diamino-6-hydroxy-4-(5-phosphoribosylamino)-pyrimidine + formate + 2 phosphate + 3 H(+) [RHEA:23704]

Sub-pathway: 5-amino-6-(D-ribitylamino)uracil from GTP
Step 2 of 4: diaminohydroxyphosphoribosylaminopyrimidine deaminase (EC 3.5.4.26); 5-amino-6-(5-phosphoribosylamino)uracil reductase (EC 1.1.1.193). Genes: ribD (E6C70_00190, A0A4S4FZ81)
  2,5-diamino-6-hydroxy-4-(5-phosphoribosylamino)-pyrimidine + H2O + H(+) = 5-amino-6-(5-phospho-D-ribosylamino)uracil + NH4(+) [RHEA:21868]
  5-amino-6-(5-phospho-D-ribitylamino)uracil + NADP(+) = 5-amino-6-(5-phospho-D-ribosylamino)uracil + NADPH + H(+) [RHEA:17845]

Sub-pathway: riboflavin from 2-hydroxy-3-oxobutyl phosphate and 5-amino-6-(D-ribitylamino)uracil
Step 1 of 2: 6,7-dimethyl-8-ribityllumazine synthase (EC 2.5.1.78). Genes: ribH (E6C70_00175, A0A4V3WUL9)
  (2S)-2-hydroxy-3-oxobutyl phosphate + 5-amino-6-(D-ribitylamino)uracil = 6,7-dimethyl-8-(1-D-ribityl)lumazine + phosphate + 2 H2O + H(+) [RHEA:26152]
